Aldosterone-regulated sodium reabsorption - Canis lupus familiaris (dog)
KEGG pathway cfa04960
Organism: Canis lupus familiaris (dog) (Eukaryotes > Animals > Mammals > Carnivora)
Projected from a reference pathway through KEGG orthologs, so not all of it need apply to this organism.
Class: Organismal Systems > Excretory system

Sodium transport across the tight epithelia of Na+ reabsorbing tissues such as the distal part of the kidney nephron and colon is the major factor determining total-body Na+ levels, and thus, long-term blood pressure. Aldosterone plays a major role in sodium and potassium metabolism by binding to epithelial mineralocorticoid receptors (MR) in the renal collecting duct cells localized in the distal nephron, promoting sodium resorption and potassium excretion. Aldosterone enters a target cell and binds MR, which translocates into the nucleus and regulates gene transcription. Activation of MR leads to increased expression of Sgk-1, which phosphorylates Nedd4-2, an ubiquitin-ligase which targets ENAC to proteosomal degradation. Phosphorylated Nedd4-2 dissociates from ENAC, increasing its apical membrane abundance. Activation of MR also leads to increased expression of Na+/K+-ATPase, thus causing a net increase in sodium uptake from the renal filtrate. The specificity of MR for aldosterone is provided by 11beta-HSD2 by the rapid conversion of cortisol to cortisone in renal cortical collecting duct cells. Recently, besides genomic effects mediated by activated MR, rapid aldosterone actions that are independent of translation and transcription have been documented.

Interactions and regulation (reference wiring, genes placed by orthology):
- Key: -> activation, -| inhibition, => induced expression, =| repressed expression, --- binding, -+- dissociation, ..> indirect effect, -/- lost interaction, ... state change.
- Cortisol -> NR3C2
- NR3C2 => SCNN1A/SCNN1B/SCNN1G; SGK1; KRAS; FXYD4/102152316 [FXYD4]; ATP1A1 group (ATP1A1, ATP1A2, ATP1A3, ATP1B1, ATP1B3, ATP1B4, ATP1B2, FXYD2)
- SGK1 -> KCNJ1
- SGK1 -| NEDD4L (phosphorylation)
- NEDD4L ubiquitinates SCNN1A/SCNN1B/SCNN1G
- KRAS -> PIK3R1 group (PIK3R1, PIK3R2, PIK3R5, PIK3CB, PIK3CG, PIK3CA, PIK3CD, 100856339 [PIK3R1_2_3]) (indirect effect)
- PIK3R1 group -> Phosphatidylinositol-3,4,5-trisphosphate
- Phosphatidylinositol-3,4,5-trisphosphate -> PDPK1
- PDPK1 -> SGK1 (phosphorylation)
- Aldosterone -> NR3C2
- SFN --- NEDD4L
- INS -> INSR
- INSR -> IRS1
- IRS1 -> PIK3R1 group
- IGF1 -> INSR

Genes:
- HSD11B2 (489758): corticosteroid 11-beta-dehydrogenase isozyme 2 [K00071; EC 1.1.1.-]
- PIK3CB (477085): phosphatidylinositol 4,5-bisphosphate 3-kinase catalytic subunit beta isoform [K00922; EC 2.7.1.153]
- PIK3CG (483266): phosphatidylinositol 4,5-bisphosphate 3-kinase catalytic subunit gamma isoform isoform X2 [K00922; EC 2.7.1.153]
- PIK3CA (488084): phosphatidylinositol 4,5-bisphosphate 3-kinase catalytic subunit alpha isoform [K00922; EC 2.7.1.153]
- PIK3CD (489644): phosphatidylinositol 4,5-bisphosphate 3-kinase catalytic subunit delta isoform isoform X3 [K00922; EC 2.7.1.153]
- FXYD2 (608594): sodium/potassium-transporting ATPase subunit gamma [K01538]
- ATP1A1 (403992): sodium/potassium-transporting ATPase subunit alpha-1 [K01539; EC 7.2.2.13]
- ATP1A2 (488636): sodium/potassium-transporting ATPase subunit alpha-2 isoform X3 [K01539; EC 7.2.2.13]
- ATP1A3 (612463): sodium/potassium-transporting ATPase subunit alpha-3 isoform X1 [K01539; EC 7.2.2.13]
- ATP1B1 (403966): sodium/potassium-transporting ATPase subunit beta-1 [K01540]
- ATP1B3 (477098): sodium/potassium-transporting ATPase subunit beta-3 [K01540]
- ATP1B4 (481036): protein ATP1B4 isoform X2 [K01540]
- ATP1B2 (489479): sodium/potassium-transporting ATPase subunit beta-2 isoform X2 [K01540]
- 100856339: phosphatidylinositol 3-kinase regulatory subunit gamma isoform X1 [K02649]
- PIK3R1 (487235): phosphatidylinositol 3-kinase regulatory subunit alpha isoform X1 [K02649]
- PIK3R2 (609956): phosphatidylinositol 3-kinase regulatory subunit beta [K02649]
- PIK3R5 (612805): phosphoinositide 3-kinase regulatory subunit 5 isoform X1 [K02649]
- PRKCG (484316): protein kinase C, gamma [K02677; EC 2.7.11.13]
- PRKCB (489968): protein kinase C beta type isoform X1 [K02677, K19662; EC 2.7.11.13, 2.7.11.13]
- PRKCA (490904): protein kinase C alpha type isoform X1 [K02677; EC 2.7.11.13]
- MAPK3 (100855877): mitogen-activated protein kinase 3 [K04371; EC 2.7.11.24]
- MAPK1 (477575): mitogen-activated protein kinase 1 [K04371; EC 2.7.11.24]
- MAPK3 (479790): mitogen-activated protein kinase 3 [K04371; EC 2.7.11.24]
- INS (483665): insulin precursor [K04526]
- INSR (484990): insulin receptor isoform X3 [K04527; EC 2.7.10.1]
- SCNN1A (403650): amiloride-sensitive sodium channel subunit alpha [K04824]
- SCNN1B (489972): amiloride-sensitive sodium channel subunit beta [K04825]
- SCNN1G (489973): amiloride-sensitive sodium channel subunit gamma [K04827]
- KCNJ1 (489285): ATP-sensitive inward rectifier potassium channel 1 [K04995]
- IGF1 (610255): insulin-like growth factor I precursor [K05459]
- PDPK1 (479875): 3-phosphoinositide-dependent protein kinase 1 isoform X3 [K06276; EC 2.7.11.1]
- SFN (487351): 14-3-3 protein sigma [K06644]
- KRAS (403871): GTPase KRas isoform X1 [K07827]
- NR3C2 (475461): mineralocorticoid receptor isoform X1 [K08555]
- SGK1 (403647): serine/threonine-protein kinase Sgk1 isoform X1 [K13302; EC 2.7.11.1]
- NEDD4L (476189): E3 ubiquitin-protein ligase NEDD4-like isoform X16 [K13305; EC 2.3.2.26]
- NHERF2 (479884): Na(+)/H(+) exchange regulatory cofactor NHE-RF2 [K13358]
- 102152316: LOW QUALITY PROTEIN: FXYD domain-containing ion transport regulator 4-like [K13359]
- FXYD4 (102156028): FXYD domain-containing ion transport regulator 4 isoform X1 [K13359]
- IRS1 (486148): insulin receptor substrate 1 [K16172]
- PRKCG (100855828): protein kinase C gamma type [K19663; EC 2.7.11.13]
